Organism: Mesorhizobium australicum. Proteins placed by automatic annotation (unreviewed entries).

Sub-pathway: phosphatidylethanolamine from CDP-diacylglycerol
Step 2 of 2: phosphatidylserine decarboxylase (EC 4.1.1.65). Genes: psd (SAMN02982922_2966, A0A1X7NZC0)
  a 1,2-diacyl-sn-glycero-3-phospho-L-serine + H(+) = a 1,2-diacyl-sn-glycero-3-phosphoethanolamine + CO2 [RHEA:20828]

Pathway: phosphatidylethanolamine biosynthesis (phospholipid metabolism) in Mesorhizobium australicum.
